Organism: Bacteroides fragilis NCTC 9343. Proteins placed by automatic annotation (unreviewed entries).

Member: phenylacetate--CoA ligase (EC 6.2.1.30). Genes: paaK1 (BF9343_2560, Q5LC25), paaK2 (BF9343_1619, Q5LEQ0)
  2-phenylacetate + ATP + CoA = phenylacetyl-CoA + AMP + diphosphate [RHEA:20956]

Pathway: phenylacetate degradation (aromatic compound metabolism) in Bacteroides fragilis NCTC 9343.
